MapMan bin: Protein biosynthesis > ribosome biogenesis > small ribosomal subunit (SSU) > SSU proteome > component RPS5
Species: Salvia bowleyana
Database: MapMan bin assignment (PLAZA 5.0)
Identifier: 17.1.3.1.6
Parent bin: Protein biosynthesis > ribosome biogenesis > small ribosomal subunit (SSU) > SSU proteome

Genes assigned to this bin (2):
- SalBow6G0950
- SalBow1G0085
